# Protein homeostasis > autophagy > initiation complex > multifunctional scaffold component ATG11

Organism: Physcomitrium patens
Source: MapMan bin assignment (MapMan store resource 542)

Genes assigned to this bin (2):
- pp3c19_12090v3.1
- pp3c22_15890v3.1

Identifier: 19.3.1.3
Parent bin: Protein homeostasis > autophagy > initiation complex
